Solute transport > channels > VIC superfamily
Physcomitrium patens, MapMan bin assignment (MapMan store resource 542)

Identifier: 24.3.2
Parent bin: Solute transport > channels
Child terms with annotated genes: Solute transport > channels > VIC superfamily > voltage-gated calcium cation channel (TPC) (10); Solute transport > channels > VIC superfamily > voltage-gated potassium cation channel (AKT/SKOR/GORK) (4); Solute transport > channels > VIC superfamily > voltage-gated potassium cation channel (TPK/KCO) (4); Solute transport > channels > VIC superfamily > cyclic nucleotide-gated cation channel (CNGC) (8); Solute transport > channels > VIC superfamily > cation channel (DMI1) (3)

Solute transport > channels > VIC superfamily > voltage-gated calcium cation channel (TPC) (10):
pp3c14_20770v3.1, pp3c18_10190v3.1, pp3c21_11410v3.1, pp3c1_6270v3.1, pp3c15_12230v3.1, pp3c1_28370v3.1, pp3c2_10230v3.1, pp3c19_18680v3.1, pp3c1_6272v3.1, pp3c3_16950v3.1

Solute transport > channels > VIC superfamily > voltage-gated potassium cation channel (AKT/SKOR/GORK) (4):
- pp3c18_16190v3.1
- pp3c7_22600v3.1
- pp3c2_28940v3.1
- pp3c1_560v3.1

Solute transport > channels > VIC superfamily > voltage-gated potassium cation channel (TPK/KCO) (4):
pp3c20_6440v3.1, pp3c20_740v3.1, pp3c24_16070v3.1, pp3c8_15380v3.1

Solute transport > channels > VIC superfamily > cyclic nucleotide-gated cation channel (CNGC) (8):
- pp3c13_22730v3.1
- pp3c15_11518v3.1
- pp3c15_680v3.1
- pp3c15_7250v3.1
- pp3c17_22030v3.1
- pp3c2_11890v3.1
- pp3c3_20390v3.1
- pp3c9_2580v3.1

Solute transport > channels > VIC superfamily > cation channel (DMI1) (3):
- pp3c10_22510v3.1
- pp3c17_14700v3.1
- pp3c24_1450v3.1
